# Ubiquinone and other terpenoid-quinone biosynthesis - Anaplasma phagocytophilum HZ
KEGG pathway aph00130
Organism: Anaplasma phagocytophilum HZ (Prokaryotes > Bacteria > Alphaproteobacteria > Anaplasma)
The steps and any description are KEGG's general ones. This genome's genes are matched to them by orthology.
Class: Metabolism > Metabolism of cofactors and vitamins

Ubiquinone (UQ), also called coenzyme Q, and plastoquinone (PQ) are electron carriers in oxidative phosphorylation and photosynthesis, respectively. The quinoid nucleus of ubiquinone is derived from the shikimate pathway; 4-hydroxybenzoate is directly formed from chorismate in bacteria, while it can be formed from either chorismate or tyrosine in yeast. The following biosynthesis of terpenoid moiety involves reactions of prenylation, decarboxylation, and three hydroxylations alternating with three methylations. The order of these reactions are somewhat different between bacteria and yeast. Phylloquinone (vitamin K1), menaquinone (vitamin K2), and tocopherol (vitamin E) are fat-soluble vitamins. Phylloquinone is a compound present in all photosynthetic plants serving as a cofactor for photosystem I-mediated electron transport. Menaquinone is an obligatory component of the electron-transfer pathway in bacteria.

[Ubiquinone biosynthesis, prokaryotes, chorismate (+ polyprenyl-PP) => ubiquinol (module M00117, partly present)]
1) Chorismate <=> 4-Hydroxybenzoate. Reaction R01302. No gene is listed for this step.
2) 4-Hydroxybenzoate + all-trans-Polyprenyl diphosphate => 4-Hydroxy-3-polyprenylbenzoate. all-trans-Polyprenyl diphosphate + 4-Hydroxybenzoate <=> 4-Hydroxy-3-polyprenylbenzoate + Diphosphate (R05000, EC 2.5.1.39). Catalysed by 4-hydroxybenzoate polyprenyltransferase: ubiA (APH_0310).
3) 4-Hydroxy-3-polyprenylbenzoate => 2-Polyprenylphenol. 2-Polyprenylphenol + CO2 <=> 4-Hydroxy-3-polyprenylbenzoate (R04985, EC 4.1.1.98). Catalysed by 4-hydroxy-3-polyprenylbenzoate decarboxylase: ubiD (APH_1360); flavin prenyltransferase: ubiX (APH_0749).
4) 2-Polyprenylphenol => 2-Polyprenyl-6-hydroxyphenol. Reaction R08768. No gene is listed for this step.
5) 2-Polyprenyl-6-hydroxyphenol => 2-Polyprenyl-6-methoxyphenol. 2-Polyprenyl-6-hydroxyphenol + S-Adenosyl-L-methionine <=> 2-Polyprenyl-6-methoxyphenol + S-Adenosyl-L-homocysteine (R08769, EC 2.1.1.222). Catalysed by 2-polyprenyl-6-hydroxyphenyl methylase / 3-demethylubiquinone-9 3-methyltransferase: ubiG (APH_0606).
6) 2-Polyprenyl-6-methoxyphenol => 2-Methoxy-6-all-trans-polyprenyl-1,4-benzoquinol. 2-Polyprenyl-6-methoxyphenol + Oxygen <=> 2-Methoxy-6-all-trans-polyprenyl-1,4-benzoquinol + H2O (R12658, EC 1.14.13.-). Catalysed by 2-octaprenyl-6-methoxyphenol hydroxylase: APH_0009.
7) 2-Methoxy-6-all-trans-polyprenyl-1,4-benzoquinol => 5-Methoxy-2-methyl-3-(all-trans-polyprenyl)benzene-1,4-diol. S-Adenosyl-L-methionine + 2-Methoxy-6-all-trans-polyprenyl-1,4-benzoquinol <=> S-Adenosyl-L-homocysteine + 5-Methoxy-2-methyl-3-(all-trans-polyprenyl)benzene-1,4-diol (R09737, EC 2.1.1.201). Catalysed by demethylmenaquinone methyltransferase / 2-methoxy-6-polyprenyl-1,4-benzoquinol methylase: ubiE (APH_1075).
8) 5-Methoxy-2-methyl-3-(all-trans-polyprenyl)benzene-1,4-diol => 3-Demethylubiquinol. 5-Methoxy-2-methyl-3-(all-trans-polyprenyl)benzene-1,4-diol + Reduced acceptor + Oxygen <=> 3-Demethylubiquinol + Acceptor + H2O (R12067, EC 1.14.99.60). Catalysed by 3-demethoxyubiquinol 3-hydroxylase: APH_0911.
9) 3-Demethylubiquinol => Ubiquinol. S-Adenosyl-L-methionine + 3-Demethylubiquinol <=> S-Adenosyl-L-homocysteine + Ubiquinol (R12657, EC 2.1.1.64). Catalysed by 2-polyprenyl-6-hydroxyphenyl methylase / 3-demethylubiquinone-9 3-methyltransferase: ubiG.

[Further reactions]
  Demethylmenaquinol => Menaquinol. Demethylmenaquinol + S-Adenosyl-L-methionine <=> Menaquinol + S-Adenosyl-L-homocysteine (R09736, EC 2.1.1.163). Catalysed by demethylmenaquinone methyltransferase / 2-methoxy-6-polyprenyl-1,4-benzoquinol methylase: ubiE.
  Links 2-Polyprenyl-3-methyl-6-methoxy-1,4-benzoquinone and 2-Polyprenyl-3-methyl-5-hydroxy-6-methoxy-1,4-benzoquinone. 2-Polyprenyl-3-methyl-6-methoxy-1,4-benzoquinone + Reduced acceptor + Oxygen <=> 2-Polyprenyl-3-methyl-5-hydroxy-6-methoxy-1,4-benzoquinone + Acceptor + H2O (R08775, EC 1.14.13.-). Catalysed by 3-demethoxyubiquinol 3-hydroxylase: APH_0911.
  2-Polyprenyl-6-methoxyphenol + Oxygen <=> 2-Polyprenyl-6-methoxy-1,4-benzoquinone + H2O (R08773, EC 1.14.13.-). Catalysed by 2-octaprenyl-6-methoxyphenol hydroxylase: APH_0009.
  2-Polyprenyl-6-methoxy-1,4-benzoquinone + S-Adenosyl-L-methionine <=> 2-Polyprenyl-3-methyl-6-methoxy-1,4-benzoquinone + S-Adenosyl-L-homocysteine (R08774). Catalysed by demethylmenaquinone methyltransferase / 2-methoxy-6-polyprenyl-1,4-benzoquinol methylase: ubiE.

[Compounds on the reference map, across all species]
L-Tyrosine; 4-Hydroxybenzoate; p-Coumaroyl-CoA; Chorismate; Geranyl diphosphate; Geranylgeranyl diphosphate; Ubiquinol; trans-Cinnamate; Homogentisate; 4-Coumarate; Menaquinone; Isochorismate; 3-(4-Hydroxyphenyl)pyruvate; Phylloquinone; alpha-Tocopherol; gamma-Tocopherol; 2-Succinylbenzoate; 4-Hydroxybenzoyl-CoA; 2-Succinylbenzoyl-CoA; Phylloquinol; 1,4-Dihydroxy-2-naphthoate; (R)-3-(4-Hydroxyphenyl)lactate; 4-(beta-D-Glucosyloxy)benzoate; all-trans-Nonaprenyl diphosphate; Phytyl diphosphate; 2-Polyprenylphenol; (1R,6R)-6-Hydroxy-2-succinylcyclohexa-2,4-diene-1-carboxylate; Menaquinol; all-trans-Polyprenyl diphosphate; 4-Hydroxy-3-polyprenylbenzoate; Vitamin K1 epoxide; Spirodilactone; Geranylhydroquinone; 2-Phytyl-1,4-naphthoquinone; delta-Tocopherol; beta-Tocopherol; alpha-Tocotrienol; beta-Tocotrienol; gamma-Tocotrienol; delta-Tocotrienol; 1,4-Dihydroxy-2-naphthoyl-CoA; 2-Methyl-6-phytylquinol; 2,3-Dimethyl-5-phytylquinol; 2-Succinyl-5-enolpyruvyl-6-hydroxy-3-cyclohexene-1-carboxylate; Plastoquinol-9; Futalosine; Dehypoxanthine futalosine; Cyclic dehypoxanthine futalosine; 1,4-Dihydroxy-6-naphthoate; Shikonin; 2-Polyprenyl-6-hydroxyphenol; 2-Polyprenyl-6-methoxyphenol; 3,4-Dihydroxy-5-polyprenylbenzoate; 3-Methoxy-4-hydroxy-5-polyprenylbenzoate; 2-Methyl-6-solanyl-1,4-benzoquinol; Geranyl-hydroxybenzoate; 3''-Hydroxy-geranylhydroquinone; Deoxyshikonin; Dihydroechinofuran; Dihydroshikonofuran; Demethylmenaquinol; 2-Methoxy-6-all-trans-polyprenyl-1,4-benzoquinol; 5-Methoxy-2-methyl-3-(all-trans-polyprenyl)benzene-1,4-diol; 2,3-Epoxymenaquinone; 6-Geranylgeranyl-2-methylbenzene-1,4-diol; 6-Geranylgeranyl-2,3-dimethylbenzene-1,4-diol; 3-[(1-Carboxyvinyl)oxy]benzoate; 6-Amino-6-deoxyfutalosine; Demethylphylloquinol; 3-Demethylubiquinol; 2-Carboxy-1,4-naphthoquinone

[Related pathways]
  Oxidative phosphorylation; Phenylalanine, tyrosine and tryptophan biosynthesis; Terpenoid backbone biosynthesis
